Pathway: Flagellar assembly - Rickettsiales endosymbiont of Stachyamoeba lipophora
KEGG pathway ren02040
Organism: Rickettsiales endosymbiont of Stachyamoeba lipophora (Prokaryotes > Bacteria > Alphaproteobacteria > unclassified Rickettsiales)
Projected from a reference pathway through KEGG orthologs, so not all of it need apply to this organism.
Class: Cellular Processes > Cell motility

Genes:
fliF (EF513_01315): flagellar M-ring protein FliF [K02409]
fliG (EF513_01320): flagellar motor switch protein FliG [K02410]
fliI (EF513_00020): flagellar protein export ATPase FliI [K02412; EC 7.4.2.8]
EF513_03765: flagellar basal body protein FliL [K02415]
fliM (EF513_03770): flagellar motor switch protein FliM [K02416]
fliN (EF513_01755): flagellar motor switch protein FliN [K02417]
fliP (EF513_02320): flagellar biosynthetic protein FliP [K02419]
fliQ (EF513_01850): flagellar biosynthetic protein FliQ [K02420]
EF513_01845: type III secretion protein [K02421]
flhA (EF513_03610): flagellar biosynthesis protein FlhA [K02400]
flhB (EF513_01840): flagellar biosynthesis protein FlhB [K02401]
flgC (EF513_01860): flagellar basal body rod protein FlgC [K02388]
EF513_06855: flagellar hook assembly protein FlgD [K02389]
EF513_06860: flagellar hook-basal body complex protein [K02390]
flgF (EF513_03760): flagellar basal-body rod protein FlgF [K02391]
flgG (EF513_03755): flagellar basal-body rod protein FlgG [K02392]
EF513_03745: flagellar basal body L-ring protein FlgH [K02393]
EF513_06560: flagellar basal body P-ring protein FlgI [K02394]
EF513_06575: hypothetical protein [K02396]
EF513_06580: hypothetical protein [K02397]
EF513_04765: hypothetical protein [K02406]
EF513_00010: hypothetical protein [K02407]
fliS (EF513_00005): flagellar export chaperone FliS [K02422]
motA (EF513_00930): flagellar motor stator protein MotA [K02556]
EF513_01750: flagellar motor protein MotA [K02556]
EF513_02210: chemotaxis protein MotB [K02557]
rpoD (EF513_04400): RNA polymerase sigma factor RpoD [K03086]
rpoN (EF513_02010): RNA polymerase sigma-54 factor [K03092]
